Organism: Lotus japonicus
Source: MapMan bin assignment (MapMan store resource 543)

Genes assigned to this bin (1):
- lotjagi2g1v0272100

MapMan bin: Multi-process regulation > RAM (Regulation of Ace2 and Morphogenesis) signalling > scaffold component (FRY)
Identifier: 27.12.5
Parent bin: Multi-process regulation > RAM (Regulation of Ace2 and Morphogenesis) signalling
